Minicystis-rosea (paromita98/RECONSTRUCTION-OF-GENOME-SCALE-METABOLIC-MODEL): pyrimidine deoxyribonucleotide phosphorylation
Organism: Minicystis rosea
14 reactions.

reaction | equation | compartment | EC | gene rule | PMID
ATP:2'-deoxy-5-hydroxymethylcytidine-5'-diphosphate phosphotransferase | ATP + 2'-Deoxy-5-hydroxymethylcytidine-5'-diphosphate <-> ADP + 2'-Deoxy-5-hydroxymethylcytidine-5'-triphosphate | cytosol | 2.7.4.6 | - | -
ATP:UDP phosphotransferase | ATP + UDP <-> ADP + UTP | cytosol | 2.7.4.6 | - | -
ATP:GDP phosphotransferase | ATP + GDP <-> ADP + GTP | cytosol | 2.7.4.6 | - | -
ATP:nucleoside-diphosphate phosphotransferase | ATP + NDP <-> ADP + NTP | cytosol | 2.7.4.6 | - | -
ATP:CDP phosphotransferase | ATP + CDP <-> ADP + CTP | cytosol | 2.7.4.6 | - | -
ATP:IDP phosphotransferase | ATP + IDP <-> ADP + ITP | cytosol | 2.7.4.6 | - | -
ATP:dADP phosphotransferase | ATP + dADP <-> ADP + dATP | cytosol | 2.7.4.6 | - | -
ATP:dGDP phosphotransferase | ATP + dGDP <-> ADP + dGTP | cytosol | 2.7.4.6 | - | -
ATP:dTMP phosphotransferase | H+ + ATP + dTMP <-> ADP + dTDP | cytosol | 2.7.4.13, 2.7.4.12 | - | -
ATP:dTDP phosphotransferase | ATP + dTDP <-> ADP + TTP | cytosol | 2.7.4.6 | - | -
ATP:dUMP phosphotransferase | H+ + ATP + dUMP <-> ADP + dUDP | cytosol | 2.7.4.12, 2.7.4.13, 2.7.4.9 | - | -
ATP:dUDP phosphotransferase | ATP + dUDP <-> ADP + dUTP | cytosol | 2.7.4.6 | - | -
ATP:dCDP phosphotransferase | ATP + dCDP <-> ADP + dCTP | cytosol | 2.7.4.6 | - | -
ATP:dIDP phosphotransferase | ATP + dIDP <-> ADP + dITP | cytosol | 2.7.4.6 | - | -